Organism: Eudyptes sclateri. Proteins placed by automatic annotation (unreviewed entries).

Other members. Genes: UBA3 (FQV14_0006725, A0A8J4JX37), NAE1 (FQV14_0000011, A0A8J4NI40)

Pathway: protein neddylation (protein modification) in Eudyptes sclateri.
